# Amino acid metabolism > degradation > branched-chain amino acid > branched-chain alpha-keto acid dehydrogenase complex

Organism: Solanum lycopersicum
Source: MapMan bin assignment (PLAZA 5.0)

Amino acid metabolism > degradation > branched-chain amino acid > branched-chain alpha-keto acid dehydrogenase complex > E1 2-oxoisovalerate dehydrogenase subcomplex (5):
LOC101254378 LOC101267118 LOC101254327 LOC778303 LOC101244007

Amino acid metabolism > degradation > branched-chain amino acid > branched-chain alpha-keto acid dehydrogenase complex > lipoamide acyltransferase component E2 (1):
LOC101258692

Amino acid metabolism > degradation > branched-chain amino acid > branched-chain alpha-keto acid dehydrogenase complex > dihydrolipoamide dehydrogenase component E3 (2):
LOC101245444, LOC544237

Identifier: 4.2.7.2
Parent bin: Amino acid metabolism > degradation > branched-chain amino acid
Child terms with annotated genes: Amino acid metabolism > degradation > branched-chain amino acid > branched-chain alpha-keto acid dehydrogenase complex > E1 2-oxoisovalerate dehydrogenase subcomplex (5); Amino acid metabolism > degradation > branched-chain amino acid > branched-chain alpha-keto acid dehydrogenase complex > lipoamide acyltransferase component E2 (1); Amino acid metabolism > degradation > branched-chain amino acid > branched-chain alpha-keto acid dehydrogenase complex > dihydrolipoamide dehydrogenase component E3 (2)
